Protein export - Deinococcus taeanensis
KEGG pathway dtae03060
Organism: Deinococcus taeanensis (Prokaryotes > Bacteria > Deinococcota > Deinococcus)
Projected from a reference pathway through KEGG orthologs, so not all of it need apply to this organism.
Class: Genetic Information Processing > Folding, sorting and degradation

[Genes]
  secY (LAJ19_02495): preprotein translocase subunit SecY [K03076]
  secE (LAJ19_09680): preprotein translocase subunit SecE [K03073]
  secG (LAJ19_06950): preprotein translocase subunit SecG [K03075]
  secD (LAJ19_05175): protein translocase subunit SecD [K12257]
  LAJ19_03565: YidC/Oxa1 family membrane protein insertase [K03217]
  secA (LAJ19_07705): preprotein translocase subunit SecA [K03070; EC 7.4.2.8]
  ffh (LAJ19_04590): signal recognition particle protein [K03106; EC 3.6.5.4]
  ftsY (LAJ19_05165): signal recognition particle-docking protein FtsY [K03110]
  LAJ19_06710: twin-arginine translocase TatA/TatE family subunit [K03116]
  LAJ19_09970: twin-arginine translocase TatA/TatE family subunit [K03116]
  tatC (LAJ19_09965): twin-arginine translocase subunit TatC [K03118]
  lepB (LAJ19_05575): signal peptidase I [K03100; EC 3.4.21.89]
  lepB (LAJ19_08825): signal peptidase I [K03100; EC 3.4.21.89]
  lspA (LAJ19_13475): signal peptidase II [K03101; EC 3.4.23.36]
